Carbohydrate-active enzymes of one genome, by CAZy family (locus or protein name [GenBank protein]).
Glycoside Hydrolases (GH) in 39 proteins; GlycosylTransferases (GT) in 67 proteins; Carbohydrate Esterases (CE) in 5 proteins; Carbohydrate-Binding Modules (CBM) in 8 proteins

GH1 (1): JG536_14875 [QQJ98701.1]
GH2 (1): JG536_20450 [QQK00645.1]
GH3 (4): JG536_22060 [QQJ98717.1]; JG536_20525 [QQK00658.1]; JG536_05300 (NagZ) [QQJ98078.1]; JG536_11980 [QQJ96334.1]
GH8 (2): JG536_28470 (BcsZ) [QQK01098.1]; JG536_06625 (BcsZ) [QQJ98322.1]
GH15 (1): JG536_11630 [QQJ96268.1]
GH18+CBM5+CBM5 (1): JG536_08085 [QQJ98598.1]
GH20 (1): JG536_14315 [QQJ96776.1]
GH23 (3): JG536_27585 [QQJ99741.1]; JG536_15370 [QQJ96979.1]; JG536_04325 [QQJ97903.1]
GH23+CBM50+CBM50 (1): JG536_06145 [QQJ98234.1]
GH24 (2): JG536_17085 [QQK00023.1]; JG536_02320 [QQJ97525.1]
GH28 (1): JG536_25630 [QQJ99378.1]
GH31 (1): JG536_20755 [QQK00701.1]
GH32 (1): JG536_20130 [QQK00583.1]
GH37 (1): JG536_17200 (TreA) [QQK00044.1]
GH42 (1): JG536_25470 [QQJ99348.1]
GH68 (1): JG536_20125 [QQK00582.1]
GH71 (1): JG536_24665 [QQJ99197.1]
GH73 (1): JG536_15285 (FlgJ) [QQJ96962.1]
GH87 (2): JG536_20470 [QQK00649.1]; JG536_11830 (fragment) [QQJ96304.1]
GH102 (1): JG536_02405 [QQJ97542.1]
GH103 (1): JG536_04880 (MltB) [QQJ98000.1]
GH166 (1): JG536_16800 [QQJ99969.1]
GH176 (1): JG536_16530 [QQJ99920.1]
GHnc (4): JG536_17305 [QQK00064.1]; JG536_00275 [QQJ97156.1]; JG536_06525 [QQJ98304.1]; JG536_09330 (MltG) [QQJ95844.1]
GHnc+CE21 (1): JG536_16765 [QQJ99964.1]
GT1 (3): JG536_22950 [QQJ98884.1]; JG536_27735 [QQJ99771.1]; JG536_08685 [QQJ95719.1]
GT2 (15): JG536_25800 [QQJ99409.1]; JG536_20595 [QQK00981.1]; JG536_27745 [QQJ99773.1]; JG536_21335 [QQK00807.1]; JG536_22870 [QQJ98868.1]; JG536_22395 [QQJ98777.1]; JG536_21025 (PgaC) [QQK00749.1]; JG536_21510 [QQK00839.1]; JG536_20475 [QQK00650.1]; JG536_11560 [QQJ96254.1]; JG536_04100 [QQJ97861.1]; JG536_11555 [QQJ96253.1]; JG536_06650 (BcsA) [QQJ98327.1]; JG536_13995 [QQJ96714.1]; JG536_09165 [QQJ95811.1]
GT4 (15): JG536_16790 (PelF) [QQJ99967.1]; JG536_20480 [QQK00978.1]; JG536_24655 [QQJ99195.1]; JG536_22380 [QQJ98774.1]; JG536_24645 [QQJ99193.1]; JG536_20485 [QQK00651.1]; JG536_22375 [QQJ98773.1]; JG536_03990 (fragment) [QQJ98634.1]; JG536_04055 [QQJ97852.1]; JG536_00935 [QQJ97277.1]; JG536_04060 [QQJ97853.1]; JG536_04095 [QQJ97860.1]; JG536_11365 [QQJ96216.1]; JG536_05440 [QQJ98100.1]; JG536_09290 [QQJ95836.1]
GT4+GT4 (1): JG536_21665 [QQK00867.1]
GT4+GT4+GT4 (1): JG536_04040 [QQJ97849.1]
GT9 (5): JG536_04500 (WaaC) [QQJ97935.1]; JG536_13350 (WaaF) [QQJ96591.1]; JG536_11575 [QQJ96257.1]; JG536_11570 [QQJ96256.1]; JG536_04115 (WaaC) [QQJ97864.1]
GT19 (1): JG536_09890 (LpxB) [QQJ95948.1]
GT20 (3): JG536_19335 (OtsA) [QQK00429.1]; JG536_11875 (OtsA) [QQJ96313.1]; JG536_05430 (OtsA) [QQJ98098.1]
GT21 (1): JG536_05490 (HpnI) [QQJ98110.1]
GT28 (1): JG536_02530 (MurG) [QQJ97562.1]
GT30 (1): JG536_04125 (WaaA) [QQJ97866.1]
GT41 (4): JG536_00860 [QQJ97264.1]; JG536_00885 [QQJ97269.1]; JG536_00875 [QQJ97267.1]; JG536_00880 [QQJ97268.1]
GT51 (7): JG536_27190 [QQJ99666.1]; JG536_26265 [QQJ99497.1]; JG536_19790 [QQK00516.1]; JG536_18800 (PbpC) [QQK00340.1]; JG536_02795 (MtgA) [QQJ97613.1]; JG536_01695 [QQJ97412.1]; JG536_09665 [QQJ95904.1]
GT83 (1): JG536_09150 [QQJ95808.1]
GT84+GH189+GH94 (1): JG536_18020 [QQK00199.1]
GT104 (1): JG536_05315 (EarP) [QQJ98081.1]
GT119 (2): JG536_02525 (FtsW) [QQJ97561.1]; JG536_15780 (RodA) [QQJ97061.1]
GT121 (1): JG536_11565 [QQJ96255.1]
GTnc (3): JG536_22390 [QQJ98776.1]; JG536_00830 [QQJ97258.1]; JG536_03565 [QQJ97764.1]
CE4 (1): JG536_09740 (PuuE) [QQJ95918.1]
CE4+GH153 (1): JG536_21020 (PgaB) [QQK00748.1]
CE9 (1): JG536_14335 (NagA) [QQJ96779.1]
CE11 (1): JG536_02565 [QQJ97569.1]
CBM32 (1): JG536_27775 [QQJ99779.1]
CBM50 (5): JG536_18530 [QQK00290.1]; JG536_21970 [QQK00924.1]; JG536_06315 [QQJ98265.1]; JG536_08970 [QQJ95774.1]; JG536_09265 (LysM) [QQJ95831.1]

The entry described above is Burkholderia ambifaria BJQ0010.